Gut microbiome atlas model msp_0972: Inositol phosphate metabolism
Organism: unclassified Prevotellaceae (metagenomic species pangenome msp_0972)
4 reactions.
The model file names no subsystems; reactions are grouped by the subsystem or pathway that their identifiers have in BiGG, VMH, KEGG or MetaCyc, so a group may be only a fragment of its pathway.

reaction | equation | compartment | EC | gene rule | PMID
rxn00881: myo-Inositol 1-phosphate phosphahydrolase | H2O + Inositol 1-phosphate -> Phosphate + H+ + L-Inositol | cytosol | 3.1.3.25 | - | -
rxn00882: myo-Inositol 4-phosphate phosphahydrolase | H2O + Inositol 4-phosphate -> Phosphate + H+ + L-Inositol | cytosol | 3.1.3.25 | - | -
rxn02417: myo-Inositol-hexakisphosphate 3-phosphohydrolase | H2O + Phytate -> Phosphate + H+ + Inositol 1,2,4,5,6-pentakisphosphate | cytosol | 3.1.3.8, 3.1.3.62 | - | -
rxn06365: ATP:1-Phosphatidyl-1D-myo-inositol 4-phosphotransferase | ATP + 1-Phosphatidyl-myo-inositol -> ADP + Phosphatidylinositol 4-phosphate | cytosol | 2.7.1.67 | - | -